Organism: Halopseudomonas pachastrellae. Proteins placed by automatic annotation (unreviewed entries).

Member: UDP-3-O-(3-hydroxymyristoyl)glucosamine N-acyltransferase (EC 2.3.1.191). Genes: lpxD (BXT89_02985, A0A1S8DJ36)
  a UDP-3-O-[(3R)-3-hydroxyacyl]-alpha-D-glucosamine + a (3R)-hydroxyacyl-[ACP] = a UDP-2-N,3-O-bis[(3R)-3-hydroxyacyl]-alpha-D-glucosamine + holo-[ACP] + H(+) [RHEA:53836]
Member: lipid-A-disaccharide synthase (EC 2.4.1.182). Genes: lpxB (BXT89_02970, A0A1S8DK99)
  a lipid X + a UDP-2-N,3-O-bis[(3R)-3-hydroxyacyl]-alpha-D-glucosamine = a lipid A disaccharide + UDP + H(+) [RHEA:67828]

Pathway: LPS lipid A biosynthesis (bacterial outer membrane biogenesis) in Halopseudomonas pachastrellae.
